Organism: Microbacterium caowuchunii. Proteins placed by automatic annotation (unreviewed entries).

Sub-pathway: dimethylallyl diphosphate from (2E)-4-hydroxy-3-methylbutenyl diphosphate
Step 1 of 1: 4-hydroxy-3-methylbut-2-enyl diphosphate reductase (EC 1.17.7.4). Genes: ispH (F6B40_13320, A0A5N0TBK7)
  dimethylallyl diphosphate + 2 oxidized [2Fe-2S]-[ferredoxin] + H2O = (2E)-4-hydroxy-3-methylbut-2-enyl diphosphate + 2 reduced [2Fe-2S]-[ferredoxin] + 2 H(+) [RHEA:24825]
  isopentenyl diphosphate + 2 oxidized [2Fe-2S]-[ferredoxin] + H2O = (2E)-4-hydroxy-3-methylbut-2-enyl diphosphate + 2 reduced [2Fe-2S]-[ferredoxin] + 2 H(+) [RHEA:24488]

Sub-pathway: dimethylallyl diphosphate from isopentenyl diphosphate
Step 1 of 1: isopentenyl-diphosphate Delta-isomerase (EC 5.3.3.2). Genes: idi (F6B40_03645, A0A5N0TKZ3)
  isopentenyl diphosphate = dimethylallyl diphosphate [RHEA:23284]

Pathway: dimethylallyl diphosphate biosynthesis (isoprenoid biosynthesis) in Microbacterium caowuchunii.
